Mild drought

Organism: Oryza meyeriana var. granulata
Source: Plant Reactome R-OGR-9928970

Inferred computationally, by protein orthology, from the curated rice pathway; names of forms and residue numbers follow that pathway's proteins.

Part of: Flowering under drought stress
Child pathways:
- Drought escape (DE) via ABA-dependent pathway
- Drought escape (DE) via ABA-independent pathway

Members (sub-pathways included) (86): GrLcomp100397_c0_seq1, GrLcomp100397_c0_seq2, GrLcomp101535_c0_seq1, GrLcomp101535_c0_seq2, GrLcomp102424_c0_seq1, GrLcomp102424_c0_seq10, GrLcomp102424_c0_seq11, GrLcomp102424_c0_seq12, GrLcomp102424_c0_seq13, GrLcomp102424_c0_seq14, GrLcomp102424_c0_seq15, GrLcomp102424_c0_seq16, GrLcomp102424_c0_seq17, GrLcomp102424_c0_seq18, GrLcomp102424_c0_seq2, GrLcomp102424_c0_seq3, GrLcomp102424_c0_seq4, GrLcomp102424_c0_seq5, GrLcomp102424_c0_seq6, GrLcomp102424_c0_seq7, GrLcomp102424_c0_seq8, GrLcomp102424_c0_seq9, GrLcomp103764_c0_seq1, GrLcomp103764_c0_seq2, GrLcomp103869_c0_seq13, GrLcomp103869_c0_seq14, GrLcomp103869_c0_seq19, GrLcomp103869_c0_seq2, GrLcomp103869_c0_seq20, GrLcomp103869_c0_seq22, GrLcomp103869_c0_seq24, GrLcomp103869_c0_seq25, GrLcomp103869_c0_seq30, GrLcomp103869_c0_seq7, GrLcomp103869_c0_seq8, GrLcomp104165_c0_seq1, GrLcomp105166_c1_seq1, GrLcomp105166_c1_seq2, GrLcomp105261_c0_seq1, GrLcomp105261_c0_seq2, GrLcomp107802_c0_seq1, GrLcomp107802_c0_seq2, GrLcomp107802_c0_seq3, GrLcomp108325_c0_seq1, GrLcomp108325_c0_seq2, GrLcomp108347_c0_seq1, GrLcomp108347_c0_seq2, GrLcomp109521_c1_seq1, GrLcomp109521_c1_seq2, GrLcomp109521_c1_seq3, GrLcomp109521_c1_seq4, GrLcomp109556_c0_seq1, GrLcomp22525_c0_seq1, GrLcomp33978_c0_seq1, GrLcomp33978_c0_seq2, GrLcomp49489_c0_seq1, GrLcomp66748_c0_seq1, GrLcomp66748_c0_seq2, GrLcomp67515_c0_seq1, GrLcomp74315_c0_seq1, GrLcomp82421_c0_seq2, GrLcomp82892_c0_seq2, GrLcomp84246_c0_seq2, GrLcomp88604_c0_seq1, GrLcomp94066_c0_seq1, GrLcomp94066_c0_seq2, GrLcomp94066_c0_seq3, GrLcomp94066_c0_seq4, GrLcomp94066_c0_seq5, GrLcomp94066_c0_seq6, GrLcomp94066_c0_seq7, GrLcomp94066_c0_seq8, GrLcomp94066_c0_seq9, GrLcomp94864_c0_seq1, GrLcomp94864_c0_seq2, GrLcomp95111_c0_seq2, GrLcomp96490_c0_seq1, GrLcomp97432_c0_seq1, GrLcomp97432_c0_seq2, GrLcomp99829_c0_seq1, GrLcomp99829_c0_seq11, GrLcomp99829_c0_seq4, GrLcomp99829_c0_seq5, GrLcomp99829_c0_seq6, GrLcomp99958_c0_seq1, GrLcomp99958_c0_seq2